Disease: Exfoliative Dermatitis
Species: Mus musculus
Database: Rat Genome Database disease ontology annotations
Description: The widespread involvement of the skin by a scaly, erythematous dermatitis occurring either as a secondary or reactive process to an underlying cutaneous disorder (e.g., atopic dermatitis, psoriasis, etc.), or as a primary or idiopathic disease. It is often associated with the loss of hair and nails, hyperkeratosis of the palms and soles, and pruritus. (From Dorland, 27th ed)
Identifier: DOID:9006215
Synonyms: Dermatitis Exfoliativa; Erythroderma; Erythrodermas; Exfoliative Dermatitides
Parent terms: is a dermatitis; is a Eczematous Skin Diseases
Child terms with annotated genes: peeling skin syndrome (7); Congenital Erythroderma with Palmoplantar Keratoderma, Hypotrichosis, and Hyper-IgE (2)
Evidence codes: ISO sequence orthology

Genes annotated directly (4):
- Pstpip1 (proline-serine-threonine phosphatase-interacting protein 1): ISO from ClinVar PMID:28492532
- Spink5 (serine peptidase inhibitor, Kazal type 5): ISO from ClinVar PMID:11511292
- Lamb3 (laminin, beta 3): ISO from ClinVar PMID:10577906
- Abhd5 (abhydrolase domain containing 5): ISO from ClinVar PMID:22373837

Further genes annotated to more specific terms (9):
Cast, Cdsn, Csta2, Dsg1a, Dsp, Flg2, Krt2, Serpinb8, Tgm5
